Organism: Christiangramia aestuarii. Proteins placed by automatic annotation (unreviewed entries).

Sub-pathway: L-cysteine from L-serine
Step 2 of 2: cysteine synthase (EC 2.5.1.47). Genes: cysM (FLP08_09175, A0A7K1LPL4)
  O-acetyl-L-serine + hydrogen sulfide = L-cysteine + acetate [RHEA:14829]

Not placed at a step:
Other members. Genes: FLP08_09170 (A0A7K1LPN4)

Pathway: L-cysteine biosynthesis (amino-acid biosynthesis) in Christiangramia aestuarii.
